EMBL GEMs Acidaminococcus timonensis Marseille P2764: Anaplerotic Reactions
Organism: Acidaminococcus timonensis Marseille P2764
5 reactions and 6 genes.
The model file names no subsystems; reactions are grouped by the subsystem or pathway that their identifiers have in BiGG, VMH, KEGG or MetaCyc, so a group may be only a fragment of its pathway.

1. Malic enzyme (NAD), EC 1.1.1.39
   L-Malate + Nicotinamide adenine dinucleotide => CO2 + Nicotinamide adenine dinucleotide - reduced + Pyruvate  (cytosol)
   Genes: maeA or BQ5462_RS08655

2. Malic enzyme (NADP), EC 1.1.1.40
   L-Malate + Nicotinamide adenine dinucleotide phosphate => CO2 + Nicotinamide adenine dinucleotide phosphate - reduced + Pyruvate  (cytosol)
   Genes: BQ5462_RS08655

3. Inorganic diphosphatase, EC 3.6.1.1
   H2O + Diphosphate => H+ + 2 Phosphate  (cytosol)
   Genes: BQ5462_RS00880 or BQ5462_RS05105 or mazG

4. Inorganic triphosphatase, EC 3.6.1.25
   H2O + Inorganic triphosphate => H+ + Phosphate + Diphosphate  (cytosol)
   Genes: BQ5462_RS00880

5. Phosphoenolpyruvate carboxykinase, EC 4.1.1.49
   ATP + Oxaloacetate => ADP + CO2 + Phosphoenolpyruvate  (cytosol)
   Genes: pckA

Genes: maeA, BQ5462_RS08655, BQ5462_RS00880, BQ5462_RS05105, mazG, pckA